A KEGG organism pathway
Organism: Oleiharenicola sp. Vm1 (Prokaryotes > Bacteria > Verrucomicrobiota > Oleiharenicola)
Genes are placed on KEGG's reference pathway by orthology. The organism may not use every step.
Only part of this genome's gene assignments is listed here.

Reactions:
- alpha-D-Galactose => alpha-D-Galactose 1-phosphate. ATP + alpha-D-Galactose <=> ADP + alpha-D-Galactose 1-phosphate (R01092, EC 2.7.1.6). Catalysed by galactokinase: galK (ACMYLB_09950), galK (ACMYLB_10865).
- D-Galactose <=> D-Tagatose (R13545, EC 5.3.1.4). Catalysed by L-arabinose isomerase: araA (ACMYLB_12955).

The pathway described above: Galactose metabolism - Oleiharenicola sp. Vm1
KEGG pathway olv00052
Class: Metabolism > Carbohydrate metabolism

Modules complete in this genome:
- UDP-Gal biosynthesis, Gal => UDP-Gal (M00554)
